A KEGG organism pathway
Organism: Streptomyces cyclosori cg36
Genes are placed on KEGG's reference pathway by orthology. The organism may not use every step.
Only part of this genome's gene assignments is listed here.

Reactions
* Orotate + 5-Phospho-alpha-D-ribose 1-diphosphate <=> Orotidine 5'-phosphate. Orotidine 5'-phosphate + Diphosphate <=> Orotate + 5-Phospho-alpha-D-ribose 1-diphosphate (R01870, EC 2.4.2.10). Catalysed by orotate phosphoribosyltransferase: pyrE (AB5J87_19015).
* Uracil => UMP. UMP + Diphosphate <=> Uracil + 5-Phospho-alpha-D-ribose 1-diphosphate (R00966, EC 2.4.2.9). Catalysed by pyrimidine operon attenuation protein / uracil phosphoribosyltransferase: pyrR (AB5J87_29330).
* dCTP => dUTP. dCTP + H2O <=> dUTP + Ammonia (R02325, EC 3.5.4.13). Catalysed by dCTP deaminase: dcd (AB5J87_18825).

The pathway described above: Pyrimidine metabolism - Streptomyces cyclosori cg36
KEGG pathway aliq00240
Class: Metabolism > Nucleotide metabolism
